Urea cycle in Halarchaeum nitratireducens

Class: Nitrogen metabolism. Proteins placed by automatic annotation (unreviewed entries).

Sub-pathway: L-ornithine and urea from L-arginine
Step 1 of 1: arginase (EC 3.5.3.1). Genes: GCM10009021_17650 (A0A830GCM9)
  L-arginine + H2O = urea + L-ornithine [RHEA:20569]
